Organism: Tarenaya hassleriana
Source: MapMan bin assignment (PLAZA 5.0)

Genes assigned to this bin (9):
THA.LOC104813108, THA.LOC104799503, THA.LOC104810856, THA.LOC104802728, THA.LOC104806796, THA.LOC104799846, THA.LOC104824903, THA.LOC104804171, THA.LOC104800609

MapMan bin: Cell wall organisation > cell wall proteins > hydroxyproline-rich glycoprotein activities > arabinogalactan-protein activities > classical arabinogalactan protein
Identifier: 21.4.1.1.1
Parent bin: Cell wall organisation > cell wall proteins > hydroxyproline-rich glycoprotein activities > arabinogalactan-protein activities
